RNA biosynthesis > DNA-dependent RNA polymerase (Pol) complexes > Pol I-V shared regulatory components > subunit 11
Setaria italica, MapMan bin assignment (PLAZA 5.0)

Identifier: 15.1.6.9
Parent bin: RNA biosynthesis > DNA-dependent RNA polymerase (Pol) complexes > Pol I-V shared regulatory components

Genes assigned to this bin (4):
- Seita.2G076500
- Seita.7G276900
- Seita.8G094600
- Seita.J026000
